Organism: Mycetocola lacteus. Proteins placed by automatic annotation (unreviewed entries).

Member: thymidylate synthase (FAD) (EC 2.1.1.148). Genes: thyX (D9V34_07820, A0A3L7AUA1)
  dUMP + (6R)-5,10-methylene-5,6,7,8-tetrahydrofolate + NADPH + H(+) = dTMP + (6S)-5,6,7,8-tetrahydrofolate + NADP(+) [RHEA:29043]

Pathway: dTTP biosynthesis (pyrimidine metabolism) in Mycetocola lacteus.
